Organism: Rattus norvegicus (translated from human by orthology)

Regulation collected from pathway and interaction resources:
A6J6S3 activates [this gene product] [HINT, HPRD, HPRD-phos, Lit-BM-17, NetPath, PhosphoPoint, PhosphoSite, SIGNOR, SPIKE, Sparser, Wang, iPTMnet, phosphoELM; PMID 15345594, 9846481, 11390470, 12709437, 15751964, 20439986, 22896635, 25220465, 32825821]
Lat (Linker for activation of T-cells family member 1) acts on [this gene product] [HINT, HPRD, TCRcuration; PMID 17306257, 9846481, 11390470, 15751964, 23109003]
Zap70 acts on [this gene product] [HPRD, PhosphoPoint, TCRcuration, Wang; PMID 11390470, 15751964, 23109003]
Abl1 acts on [this gene product] [HPRD, PhosphoPoint; PMID 8438166]
Erbb2 acts on [this gene product] [DOMINO, PhosphoPoint, SPIKE; PMID 16273093]
Fgfr1 acts on [this gene product] [HPRD, PhosphoPoint; PMID 15117958]
Flt3 acts on [this gene product] [HPRD, PhosphoPoint; PMID 10409713]
Fyn activates [this gene product] [HPRD, PhosphoPoint, SPIKE, Wang; PMID 15345594]
Lck acts on [this gene product] [HPRD, NetPath, PhosphoPoint, SPIKE, Wang; PMID 15751964]
Prkca acts on [this gene product] [PhosphoNetworks, PhosphoSite, phosphoELM; PMID 12501243]
Ptpn6 inhibits [this gene product] [Lit-BM-17, NCI-PID, SIGNOR, Wang; PMID 16649996]
Signalling regulators without a cited paper, each activates [this gene product]: Cd244, Cd244l1 [Wang]
Parp1 (Poly [ADP-ribose] polymerase 1) regulates transcription of [this gene product] [TRRUST; PMID 22820184]
Binding partners, no direction known: Dbnl [DOMINO, HINT, HPRD, HuRI, IntAct, Lit-BM-17, SPIKE; PMID 17306257]; Plcg1 [HINT, HPRD, KEGG, Lit-BM-17, NetPath, SPIKE, Wang; PMID 11390470, 15345594, 9846481]; Plcg2 [HPRD, Wang; PMID 11390470]; [this gene product] [HINT, NetPath; PMID 22153077, 15345594, 15751964]; Sh3kbp1 [DOMINO, ELM, HPRD, IntAct, Lit-BM-17, SPIKE; PMID 17306257]; Tf [HPRD, SPIKE; PMID 16169070]; Tnks2 [BioGRID, ELM, HINT, IntAct, LMPID, Lit-BM-17; PMID 22153077, 22153076]; Vav2 [HINT, HPRD, IntAct, Lit-BM-17, NetPath, SPIKE, Wang; PMID 11390470, 15345594]; Ywhaq [DOMINO, HPRD, IntAct, Lit-BM-17, SPIKE; PMID 12501243, 16713569]

Target: Sh3bp2
Identifier: A0A8I6A9V6